Organism: Bambusicola thoracicus. Proteins placed by automatic annotation (unreviewed entries).

Sub-pathway: pyruvate from L-alanine
Step 1 of 1: alanine transaminase (EC 2.6.1.2). Genes: CIB84_002648 (A0A2P4TB66)
  L-alanine + 2-oxoglutarate = pyruvate + L-glutamate [RHEA:19453]

Pathway: L-alanine degradation via transaminase pathway (amino-acid degradation) in Bambusicola thoracicus.
